Pathway: Nicotinate and nicotinamide metabolism - Shewanella chilikensis
KEGG pathway schk00760
Organism: Shewanella chilikensis (Prokaryotes > Bacteria > other Gammaproteobacteria > Shewanella)
Derived from the reference map by orthology, which does not show that the pathway is active here.
Class: Metabolism > Metabolism of cofactors and vitamins

[NAD biosynthesis, aspartate => quinolinate => NAD (module M00115, complete in this genome)]
1) L-Aspartate => Iminoaspartate. L-Aspartate + Oxygen <=> Iminoaspartate + Hydrogen peroxide (R00481, EC 1.4.3.16). Catalysed by L-aspartate oxidase: nadB (GII14_06605).
2) Iminoaspartate => Quinolinate. Quinolinate + 2 H2O + Orthophosphate <=> Iminoaspartate + Glycerone phosphate (R04292, EC 2.5.1.72). Catalysed by quinolinate synthase: nadA (GII14_11795).
3) Quinolinate => Nicotinate D-ribonucleotide. Nicotinate D-ribonucleotide + Diphosphate + CO2 <=> Quinolinate + 5-Phospho-alpha-D-ribose 1-diphosphate (R03348, EC 2.4.2.19). Catalysed by nicotinate-nucleotide pyrophosphorylase (carboxylating): nadC (GII14_02070).
4) Nicotinate D-ribonucleotide <=> Deamino-NAD+. ATP + Nicotinate D-ribonucleotide <=> Diphosphate + Deamino-NAD+ (R03005, EC 2.7.7.18). Catalysed by nicotinate-nucleotide adenylyltransferase: nadD (GII14_16735).
5) Deamino-NAD+ => NAD+. ATP + Deamino-NAD+ + Ammonia <=> AMP + Diphosphate + NAD+ (R00189, EC 6.3.1.5). Catalysed by NAD+ synthase: nadE (GII14_12885).

[Further reactions]
  Succinate semialdehyde => Succinate. Succinate semialdehyde + NAD+ + H2O <=> Succinate + NADH + H+ (R00713, EC 1.2.1.16). Catalysed by succinate-semialdehyde dehydrogenase / glutarate-semialdehyde dehydrogenase: GII14_05995, GII14_15250, gabD (GII14_16520).
  Succinate semialdehyde => Succinate. Succinate semialdehyde + NADP+ + H2O <=> Succinate + NADPH + H+ (R00714, EC 1.2.1.16, 1.2.1.79). Catalysed by succinate-semialdehyde dehydrogenase / glutarate-semialdehyde dehydrogenase: GII14_05995, GII14_15250, gabD.
  Nicotinate D-ribonucleotide => Nicotinate D-ribonucleoside. Nicotinate D-ribonucleotide + H2O <=> Nicotinate D-ribonucleoside + Orthophosphate (R03346, EC 3.1.3.5). Catalysed by 5'-nucleotidase: GII14_08400; 5'-nucleotidase: GII14_12630; 5'/3'-nucleotidase: surE (GII14_15150); 5'-nucleotidase / UDP-sugar diphosphatase: ushA (GII14_09375).
  Nicotinate D-ribonucleoside <=> Nicotinate. Nicotinate D-ribonucleoside + Orthophosphate <=> Nicotinate + alpha-D-Ribose 1-phosphate + H+ (R02295, EC 2.4.2.1). Catalysed by purine-nucleoside phosphorylase: deoD (GII14_06235), deoD (GII14_18720).
  Deamino-NAD+ => Nicotinate D-ribonucleotide. Deamino-NAD+ + H2O <=> AMP + Nicotinate D-ribonucleotide (R03004, EC 3.6.1.9). Catalysed by nucleoside triphosphate diphosphatase: mazG (GII14_15185).
  NAD+ => Nicotinamide D-ribonucleotide. NAD+ + H2O <=> AMP + Nicotinamide D-ribonucleotide (R00103, EC 3.6.1.9). Catalysed by nucleoside triphosphate diphosphatase: mazG.
  Nicotinamide D-ribonucleotide <=> NAD+. ATP + Nicotinamide D-ribonucleotide <=> Diphosphate + NAD+ (R00137, EC 2.7.7.18). Catalysed by nicotinate-nucleotide adenylyltransferase: nadD.
  NAD+ => NADP+. ATP + NAD+ <=> ADP + NADP+ (R00104, EC 2.7.1.23). Catalysed by NAD+ kinase: nadK (GII14_07000).
  NAD+ => Nicotinamide. NAD+ + Histone N6-acetyl-L-lysine + H2O <=> Nicotinamide + Histone-L-lysine + O-Acetyl-ADP-ribose + H+ (R10633, EC 2.3.1.286). Catalysed by NAD-dependent protein deacetylase/lipoamidase: cobB (GII14_08725).
  NAD+ => Nicotinamide. NAD+ + Protein N6-acetyl-L-lysine + H2O <=> Nicotinamide + Protein lysine + O-Acetyl-ADP-ribose + H+ (R10634, EC 2.3.1.286). Catalysed by NAD-dependent protein deacetylase/lipoamidase: cobB.
  NAD+ <=> NADP+. NADPH + NAD+ + H+ <=> NADP+ + NADH + H+ (R13176, EC 7.1.1.1). Catalysed by proton-translocating NAD(P)+ transhydrogenase subunit alpha: pntA (GII14_17260); proton-translocating NAD(P)+ transhydrogenase subunit beta: pntB (GII14_17265).
  Nicotinamide D-ribonucleotide <=> Nicotinamide. Nicotinamide D-ribonucleotide + Diphosphate <=> Nicotinamide + 5-Phospho-alpha-D-ribose 1-diphosphate (R01271, EC 2.4.2.12). Catalysed by nicotinamide phosphoribosyltransferase: GII14_01850.
  Nicotinamide D-ribonucleotide => Nicotinate D-ribonucleotide. Nicotinamide D-ribonucleotide + H2O <=> Nicotinate D-ribonucleotide + Ammonia (R02322, EC 3.5.1.42). Catalysed by nicotinamide-nucleotide amidase: GII14_01265.
  Nicotinamide D-ribonucleotide => Nicotinamide-beta-riboside. Nicotinamide D-ribonucleotide + H2O <=> Nicotinamide-beta-riboside + Orthophosphate (R02323, EC 3.1.3.5). Catalysed by 5'-nucleotidase: GII14_08400; 5'-nucleotidase: GII14_12630; 5'/3'-nucleotidase: surE; 5'-nucleotidase / UDP-sugar diphosphatase: ushA.
  Nicotinamide-beta-riboside <=> Nicotinamide. Nicotinamide-beta-riboside + Orthophosphate <=> Nicotinamide + alpha-D-Ribose 1-phosphate (R02294, EC 2.4.2.1). Catalysed by purine-nucleoside phosphorylase: deoD.

[Modules complete in this genome]
  NAD biosynthesis, aspartate => quinolinate => NAD (M00115)
